Pathway: ABC transporters - Burkholderia cepacia DDS 7H-2
KEGG pathway bced02010
Organism: Burkholderia cepacia DDS 7H-2 (Prokaryotes > Bacteria > Betaproteobacteria > Burkholderia)
Projected from a reference pathway through KEGG orthologs, so not all of it need apply to this organism.
Class: Environmental Information Processing > Membrane transport

The ATP-binding cassette (ABC) transporters form one of the largest known protein families, and are widespread in bacteria, archaea, and eukaryotes. They couple ATP hydrolysis to active transport of a wide variety of substrates such as ions, sugars, lipids, sterols, peptides, proteins, and drugs. The structure of a prokaryotic ABC transporter usually consists of three components; typically two integral membrane proteins each having six transmembrane segments, two peripheral proteins that bind and hydrolyze ATP, and a periplasmic (or lipoprotein) substrate-binding protein. Many of the genes for the three components form operons as in fact observed in many bacterial and archaeal genomes. On the other hand, in a typical eukaryotic ABC transporter, the membrane spanning protein and the ATP-binding protein are fused, forming a multi-domain protein with the membrane-spanning domain (MSD) and the nucleotide-binding domain (NBD).

Interactions and regulation (reference wiring, genes placed by orthology):
* Key: -> activation, -| inhibition, => induced expression, =| repressed expression, --- binding, -+- dissociation, ..> indirect effect, -/- lost interaction, ... state change.
* Sulfate/Thiosulfate is linked to the complex of cysA + cysW + cysT + sbp (relation type not given)
* Orthophosphate is linked to the complex of pstB + pstA + pstC + pstS (relation type not given)
* L-Lysine/L-Arginine/L-Ornithine is linked to the complex of DM42_1657 [argT] group (DM42_1657 [argT], DM42_4213 [argT], DM42_4328 [argT], DM42_5355 [argT], DM42_536 [argT], DM42_5402 [argT], DM42_6452 [argT], DM42_6649 [argT], DM42_981 [argT]) + DM42_2670 [hisQ] group (DM42_2670 [hisQ], DM42_4327 [hisQ], DM42_547 [hisQ], DM42_6453 [hisQ]) + DM42_2669 [hisM] group (DM42_2669 [hisM], DM42_4326 [hisM], DM42_546 [hisM], DM42_6454 [hisM]) + DM42_2668 [hisP] group (DM42_2668 [hisP], DM42_4325 [hisP], DM42_545 [hisP], DM42_6455 [hisP]) (relation type not given)
* L-Glutamine is linked to the complex of DM42_3881 [glnQ] + DM42_3882 [glnP] + DM42_3883 [glnH] (relation type not given)
* L-Histidine is linked to the complex of DM42_2668 [hisP] group + DM42_2670 [hisQ] group + DM42_2669 [hisM] group + DM42_2671 [hisJ]/DM42_5214 [hisJ] (relation type not given)
* Capsular polysaccharide is linked to the complex of DM42_1063 [kpsM] + DM42_1062 [kpsT] + DM42_1064 [kpsE] (relation type not given)
* Lipopolysaccharide is linked to the complex of DM42_952 [wzt] + DM42_953 [wzm] (relation type not given)
* Taurine is linked to the complex of DM42_2186 [tauB] + DM42_2187 [tauC] + tauA (relation type not given)
* Alkanesulfonate is linked to the complex of ssuB group (ssuB, DM42_1745 [ssuB], DM42_3117 [ssuB], DM42_3700 [ssuB], DM42_3968 [ssuB], DM42_6982 [ssuB]) + DM42_129 [ssuC] group (DM42_129 [ssuC], DM42_1746 [ssuC], DM42_3118 [ssuC], DM42_3699 [ssuC], DM42_3966 [ssuC], DM42_3967 [ssuC], DM42_4536 [ssuC], DM42_4538 [ssuC], DM42_6836 [ssuC], DM42_6981 [ssuC]) + DM42_150 [ssuA] group (DM42_150 [ssuA], DM42_1744 [ssuA], DM42_3119 [ssuA], DM42_3520 [ssuA], DM42_3698 [ssuA], DM42_3702 [ssuA], DM42_3961 [ssuA], DM42_3965 [ssuA], DM42_3973 [ssuA], DM42_4473 [ssuA], DM42_4535 [ssuA], DM42_6837 [ssuA], DM42_6974 [ssuA], DM42_6983 [ssuA], DM42_7400 [ssuA]) (relation type not given)
* L-Glutamate/L-Aspartate is linked to the complex of DM42_1170 [gltL] + DM42_1172 [gltJ] + DM42_1171 [gltK] + DM42_1173 [gltI]/DM42_2914 [gltI] (relation type not given)
* Octopine/Nopaline is linked to the complex of DM42_6589 [occP] + DM42_6587 [occQ] + DM42_6588 [occM] + DM42_6586 [occT] (relation type not given)
* Lipo-oligosaccharide is linked to the complex of nodI + DM42_102 [nodJ] (relation type not given)
* Fe3+ is linked to the complex of DM42_1814 [afuC]/DM42_3710 [afuC]/DM42_513 [afuC] + DM42_1813 [afuB]/DM42_3709 [afuB]/DM42_512 [afuB] + DM42_1815 [afuA]/DM42_3708 [afuA]/DM42_511 [afuA] (relation type not given)
* Molybdate is linked to the complex of DM42_4197 [modC] + modB + modA/DM42_6894 [modA]/DM42_7332 [modA] (relation type not given)
* L-Cystine is linked to the complex of DM42_1821 [tcyC]/DM42_4697 [tcyC] + yecS/DM42_141 [tcyB] + DM42_1373 [tcyA] group (DM42_1373 [tcyA], DM42_140 [tcyA], DM42_1818 [tcyA], DM42_4695 [tcyA]) (relation type not given)
* L-Amino acid is linked to the complex of DM42_6445 [aapP] + DM42_6444 [aapM] + DM42_6443 [aapQ] + DM42_6441 [aapJ] (relation type not given)
* Lipoprotein is linked to the complex of lolD + DM42_2974 [lolC_E_F]/DM42_5612 [lolC_E_F] (relation type not given)
* Putrescine is linked to the complex of DM42_2011 [potI]/DM42_3440 [potI] + DM42_2013 [potG]/DM42_3438 [potG] + DM42_2014 [potF] group (DM42_2014 [potF], DM42_3437 [potF], DM42_4726 [potF], DM42_6597 [potF]) + DM42_2012 [potH]/DM42_3439 [potH] (relation type not given)
* 2-Aminoethylphosphonate is linked to the complex of phnV + phnT + phnS + phnU (relation type not given)
* Lipopolysaccharide is linked to the complex of DM42_2280 [lptB] + DM42_2600 [lptG] + DM42_2601 [lptF] (relation type not given)
* Maltose/Maltodextrin is linked to DM42_2478 [malK] group (DM42_2478 [malK], DM42_5182 [malK], DM42_6819 [malK], DM42_5057 [msmX], DM42_870 [msmX]) (relation type not given)
* Betaine/Choline/L-Proline is linked to the complex of proV + choW + choX/DM42_5673 [proX] (relation type not given)
* Betaine/Choline/L-Proline is linked to the complex of proV/DM42_5605 [opuA] + DM42_5604 [opuBD] group (DM42_5604 [opuBD], DM42_5606 [opuBD], DM42_6602 [opuBD], DM42_6604 [opuBD]) + DM42_5607 [opuC]/DM42_6603 [opuC] (relation type not given)
* Galactose oligosaccharide/Cyclomaltodextrin/Maltodextrin is linked to DM42_2478 [malK] group (relation type not given)
* L-Valine/L-Leucine/L-Isoleucine is linked to the complex of livF group (livF, DM42_1688 [livF], DM42_1696 [livF], DM42_2573 [livF], DM42_283 [livF], DM42_4477 [livF], DM42_6618 [livF]) + DM42_1689 [livG] group (DM42_1689 [livG], DM42_1697 [livG], DM42_2572 [livG], DM42_284 [livG], DM42_4478 [livG], DM42_5746 [livG], DM42_6617 [livG]) + DM42_1693 [livM] group (DM42_1693 [livM], DM42_2571 [livM], DM42_285 [livM], DM42_5745 [livM], DM42_6616 [livM]) + DM42_1690 [livH] group (DM42_1690 [livH], DM42_1694 [livH], DM42_2570 [livH], DM42_286 [livH], DM42_4479 [livH], DM42_5744 [livH], DM42_6615 [livH]) + amiC group (amiC, braC, DM42_1550 [livK], DM42_1668 [livK], DM42_1691 [livK], DM42_1695 [livK], DM42_2591 [livK], DM42_2806 [livK], DM42_3602 [livK], DM42_3871 [livK], DM42_4480 [livK], DM42_4642 [livK], DM42_4976 [livK], DM42_5468 [livK], DM42_557 [livK], DM42_6534 [livK], DM42_6614 [livK]) (relation type not given)
* Melibiose/Raffinose/Isomaltotriose is linked to DM42_5057 [msmX]/DM42_870 [msmX] (relation type not given)
* Mannitol/D-Sorbitol is linked to the complex of DM42_2478 [malK] group + DM42_2476 [smoG] + DM42_2475 [smoF] + DM42_2474 [smoE] (relation type not given)
* D-Methionine is linked to the complex of DM42_5445 [metN]/DM42_768 [metN] + DM42_5446 [metI]/DM42_767 [metI] + DM42_2236 [metQ] group (DM42_2236 [metQ], DM42_4519 [metQ], DM42_5353 [metQ], DM42_5443 [metQ], DM42_766 [metQ]) (relation type not given)
* Urea is linked to the complex of urtE/DM42_4927 [urtE] + urtD/DM42_4928 [urtD] + urtC/DM42_4929 [urtC] + urtB/DM42_4930 [urtB] + DM42_4926 [urtA]/DM42_920 [urtA] (relation type not given)
* Sucrose/Maltose/alpha,alpha-Trehalose is linked to DM42_5057 [msmX]/DM42_870 [msmX] (relation type not given)
* Oligopeptide is linked to the complex of DM42_5260 [oppF] + DM42_5259 [oppD] + oppC + DM42_5257 [oppB] + oppA3 (relation type not given)
* Dipeptide/Heme/5-Aminolevulinate is linked to the complex of DM42_1968 [dppF] + DM42_1967 [dppD] + DM42_1966 [dppC] + DM42_1965 [dppB] + DM42_1964 [dppA]/DM42_2148 [dppA]/DM42_3971 [dppA] (relation type not given)
* alpha,alpha-Trehalose/Maltose is linked to DM42_2478 [malK]/DM42_5182 [malK]/DM42_6819 [malK] (relation type not given)
* Glutathione is linked to the complex of nikE + gsiD + DM42_3798 [gsiC] + DM42_3799 [gsiB] (relation type not given)
* Cellobiose is linked to DM42_5057 [msmX]/DM42_870 [msmX] (relation type not given)
* alpha-1,5-L-Arabinobiose/alpha-1,5-L-Arabinotriose/alpha-1,5-L-Arabinotetraose is linked to DM42_5057 [msmX]/DM42_870 [msmX] (relation type not given)
* Chitobiose is linked to DM42_5057 [msmX]/DM42_870 [msmX] (relation type not given)
* Phospholipid is linked to the complex of DM42_1407 [mlaF]/DM42_2172 [mlaF] + DM42_1406 [mlaE]/DM42_2171 [mlaE] + DM42_1403 [mlaC]/DM42_5161 [mlaC] + DM42_1405 [mlaD]/DM42_2173 [mlaD] + DM42_1402 [mlaB] (relation type not given)
* Fe(III)hydroxamate is linked to the complex of DM42_56 [fhuD] + DM42_58 [fhuB] + DM42_59 [fhuC] (relation type not given)
* D-Glucose/D-Mannose is linked to the complex of DM42_5057 [msmX]/DM42_870 [msmX] + DM42_871 [gtsC] + DM42_872 [gtsB] + DM42_873 [gtsA] (relation type not given)
* L-Arabinose is linked to the complex of araG/ccmA + DM42_1219 [araH]/DM42_5192 [araH] + DM42_1221 [araF]/DM42_5190 [araF] (relation type not given)
* D-Xylose is linked to the complex of xylG + DM42_6853 [xylH] + xylF (relation type not given)
* AI-2/D-Ribose/D-Xylose is linked to the complex of ccmA group (ccmA, DM42_153 [rbsA], DM42_5709 [rbsA], DM42_5984 [rbsA]) + DM42_154 [rbsC] group (DM42_154 [rbsC], DM42_5710 [rbsC], DM42_5985 [rbsC], DM42_89 [rbsC]) + DM42_155 [rbsB] group (DM42_155 [rbsB], DM42_5711 [rbsB], DM42_5983 [rbsB], DM42_91 [rbsB]) (relation type not given)
* D-Galactofuranose is linked to the complex of DM42_4321 [ytfQ]/DM42_6723 [ytfQ] + DM42_4320 [ytfR]/DM42_6724 [ytfR] + DM42_4318 [ytfT] group (DM42_4318 [ytfT], DM42_4319 [ytfT], DM42_6725 [ytfT], DM42_6726 [ytfT]) (relation type not given)
* sn-Glycerol 3-phosphate is linked to the complex of ugpC + DM42_1424 [ugpE] + DM42_1425 [ugpA] + DM42_1426 [ugpB] (relation type not given)
* myo-Inositol is linked to the complex of DM42_275 [inositol transport system ATP-binding protein] + DM42_274 [inositol transport system permease protein] + DM42_276 [inositol transport system substrate-binding protein] (relation type not given)

Genes:
* sbp (DM42_2118): sulfate-binding protein [K02048]
* DM42_96: sulfate ABC transporter, sulfate-binding family protein [K23163]
* cysT (DM42_95): sulfate ABC transporter, permease protein CysT [K02046]
* cysW (DM42_94): sulfate ABC transporter, permease protein CysW [K02047]
* cysA (DM42_93): sulfate ABC transporter, ATP-binding family protein [K02045; EC 7.3.2.3]
* tauA (DM42_2185): taurine ABC transporter, periplasmic binding protein [K15551]
* DM42_2187: binding--dependent transport system inner membrane component family protein [K15552]
* DM42_2186: ABC transporter family protein [K10831; EC 7.6.2.7]
* DM42_150: ABC transporter, substrate-binding , aliphatic sulfonates family protein [K15553]
* DM42_1744: bacterial extracellular solute-binding s, 3 family protein [K15553]
* DM42_3119: NMT1-like family protein [K15553]
* DM42_3520: ABC transporter, substrate-binding , aliphatic sulfonates family protein [K15553]
* DM42_3698: NMT1-like family protein [K15553]
* DM42_3702: ABC transporter, substrate-binding , aliphatic sulfonates family protein [K15553]
* DM42_3961: NMT1-like family protein [K15553]
* DM42_3965: NMT1-like family protein [K15553]
* DM42_3973: ABC transporter, substrate-binding , aliphatic sulfonates family protein [K15553]
* DM42_4473: NMT1-like family protein [K15553]
* DM42_4535: NMT1-like family protein [K15553]
* DM42_6837: ABC transporter, substrate-binding , aliphatic sulfonates family protein [K15553]
* DM42_6974: bacterial extracellular solute-binding s, 3 family protein [K15553]
* DM42_6983: NMT1-like family protein [K15553]
* DM42_7400: ABC transporter, substrate-binding , aliphatic sulfonates family protein [K15553]
* DM42_129: binding--dependent transport system inner membrane component family protein [K15554]
* DM42_1746: binding--dependent transport system inner membrane component family protein [K15554]
* DM42_3118: binding--dependent transport system inner membrane component family protein [K15554]
* DM42_3699: binding--dependent transport system inner membrane component family protein [K15554]
* DM42_3966: binding--dependent transport system inner membrane component family protein [K15554]
* DM42_3967: binding--dependent transport system inner membrane component family protein [K15554]
* DM42_4536: binding--dependent transport system inner membrane component family protein [K15554]
* DM42_4538: binding--dependent transport system inner membrane component family protein [K15554]
* DM42_6836: binding--dependent transport system inner membrane component family protein [K15554]
* DM42_6981: binding--dependent transport system inner membrane component family protein [K15554]
* ssuB (DM42_128): aliphatic sulfonates import ATP-binding protein SsuB [K15555; EC 7.6.2.14]
* DM42_1745: ABC transporter family protein [K15555; EC 7.6.2.14]
* DM42_3117: ABC transporter family protein [K15555; EC 7.6.2.14]
* DM42_3700: ABC transporter family protein [K15555; EC 7.6.2.14]
* DM42_3968: ABC transporter family protein [K15555; EC 7.6.2.14]
* ssuB (DM42_6835): aliphatic sulfonates import ATP-binding protein SsuB [K15555; EC 7.6.2.14]
* DM42_6982: ABC transporter family protein [K15555; EC 7.6.2.14]
* modA (DM42_4195): molybdate ABC transporter, periplasmic molybdate-binding protein [K02020]
* DM42_6894: bacterial extracellular solute-binding family protein [K02020]
* DM42_7332: bacterial extracellular solute-binding family protein [K02020]
* modB (DM42_4196): molybdate ABC transporter, permease protein [K02018]
* DM42_4197: ABC transporter family protein [K02017; EC 7.3.2.5]
* DM42_1815: putative 2-aminoethylphosphonate ABC transporter, periplasmic 2-aminoethylphosphonate-binding protein [K02012]
* DM42_3708: bacterial extracellular solute-binding family protein [K02012]
* DM42_511: bacterial extracellular solute-binding family protein [K02012]
* DM42_1813: putative 2-aminoethylphosphonate ABC transporter, permease protein [K02011]
* DM42_3709: binding--dependent transport system inner membrane component family protein [K02011]
* DM42_512: binding--dependent transport system inner membrane component family protein [K02011]
* DM42_1814: putative 2-aminoethylphosphonate ABC transporter, ATP-binding protein [K02010; EC 7.2.2.7]
* DM42_3710: ABC transporter family protein [K02010; EC 7.2.2.7]
* DM42_513: ABC transporter family protein [K02010; EC 7.2.2.7]
* DM42_2014: bacterial extracellular solute-binding family protein [K11073]
* DM42_3437: bacterial extracellular solute-binding family protein [K11073]
* DM42_4726: bacterial extracellular solute-binding family protein [K11073]
* DM42_6597: bacterial extracellular solute-binding family protein [K11073]
* DM42_2011: binding--dependent transport system inner membrane component family protein [K11074]
* DM42_3440: binding--dependent transport system inner membrane component family protein [K11074]
* DM42_2012: binding--dependent transport system inner membrane component family protein [K11075]
* DM42_3439: binding--dependent transport system inner membrane component family protein [K11075]
* DM42_2013: polyamine ABC transporter, ATP-binding family protein [K11076; EC 7.6.2.16]
* DM42_3438: polyamine ABC transporter, ATP-binding family protein [K11076; EC 7.6.2.16]
* phnS (DM42_5476): 2-aminoethylphosphonate ABC transporter, 2-aminoethylphosphonate binding protein [K11081]
* phnV (DM42_5479): 2-aminoethylphosphonate ABC transport system, membrane component PhnV [K11082]
* phnU (DM42_5478): 2-aminoethylphosphonate ABC transporter, permease protein [K11083]
* phnT (DM42_5477): 2-aminoethylphosphonate ABC transport system, ATP-binding component PhnT [K11084]
* choX (DM42_4741): choline ABC transporter, periplasmic binding family protein [K02002]
* choX (DM42_5579): choline ABC transporter, periplasmic binding family protein [K02002]
* DM42_5673: substrate binding domain of ABC-type glycine betaine transport system family protein [K02002]
* choX (DM42_5678): choline ABC transporter, periplasmic binding family protein [K02002]
* choX (DM42_5696): choline ABC transporter, periplasmic binding family protein [K02002]
* choW (DM42_5577): choline ABC transporter, permease protein [K02001]
* proV (DM42_5576): glycine betaine/L-proline transport ATP binding subunit [K02000; EC 7.6.2.9]
* DM42_5607: substrate binding domain of ABC-type glycine betaine transport system family protein [K05845]
* DM42_6603: substrate binding domain of ABC-type glycine betaine transport system family protein [K05845]
* DM42_5604: binding--dependent transport system inner membrane component family protein [K05846]
* DM42_5606: binding--dependent transport system inner membrane component family protein [K05846]
* DM42_6602: binding--dependent transport system inner membrane component family protein [K05846]
* DM42_6604: binding--dependent transport system inner membrane component family protein [K05846]
* DM42_5605: ABC transporter family protein [K05847; EC 7.6.2.9]
* proV (DM42_6601): glycine betaine/L-proline transport ATP binding subunit [K05847; EC 7.6.2.9]
* DM42_2478: ABC transporter family protein [K10111; EC 7.5.2.-]
* DM42_5182: ABC transporter family protein [K10111; EC 7.5.2.-]
* DM42_6819: ABC transporter family protein [K10111; EC 7.5.2.-]
* DM42_5057: ABC transporter family protein [K10112; EC 7.5.2.-]
* DM42_870: ABC transporter family protein [K10112; EC 7.5.2.-]
* DM42_2474: bacterial extracellular solute-binding family protein [K10227]
* DM42_2475: binding--dependent transport system inner membrane component family protein [K10228]
* DM42_2476: binding--dependent transport system inner membrane component family protein [K10229]
* DM42_1403: putative signal peptide protein [K07323]
* DM42_5161: putative signal peptide protein [K07323]
* DM42_1405: mce related family protein [K02067]
* DM42_2173: mce related family protein [K02067]
* DM42_1406: hypothetical protein [K02066]
* DM42_2171: hypothetical protein [K02066]
* DM42_1402: STAS domain protein [K07122]
* DM42_1407: ABC transporter family protein [K02065]
* DM42_2172: ABC transporter family protein [K02065]
* DM42_873: putative sugar-binding periplasmic protein [K17315]
* DM42_872: binding--dependent transport system inner membrane component family protein [K17316]
* DM42_871: binding--dependent transport system inner membrane component family protein [K17317]
* DM42_155: periplasmic binding s and sugar binding domain of LacI family protein [K10439]
* DM42_5711: periplasmic binding s and sugar binding domain of LacI family protein [K10439]
* DM42_5983: periplasmic binding s and sugar binding domain of LacI family protein [K10439]
* DM42_91: periplasmic binding s and sugar binding domain of LacI family protein [K10439]
* DM42_154: branched-chain amino acid transport system / permease component family protein [K10440]
* DM42_5710: branched-chain amino acid transport system / permease component family protein [K10440]
* DM42_5985: branched-chain amino acid transport system / permease component family protein [K10440]
* DM42_89: branched-chain amino acid transport system / permease component family protein [K10440]
* DM42_153: ABC transporter family protein [K10441; EC 7.5.2.7]
* DM42_5709: ABC transporter family protein [K10441; EC 7.5.2.7]
* DM42_5984: ABC transporter family protein [K10441; EC 7.5.2.7]
* ccmA (DM42_90): heme ABC exporter, ATP-binding protein CcmA [K10441; EC 7.5.2.7]
* DM42_1221: periplasmic binding s and sugar binding domain of LacI family protein [K10537]
* DM42_5190: periplasmic binding s and sugar binding domain of LacI family protein [K10537]
* DM42_1219: branched-chain amino acid transport system / permease component family protein [K10538]
* DM42_5192: branched-chain amino acid transport system / permease component family protein [K10538]
* araG (DM42_1220): arabinose import ATP-binding protein AraG [K10539; EC 7.5.2.12]
* ccmA (DM42_5191): heme ABC exporter, ATP-binding protein CcmA [K10539; EC 7.5.2.12]
* DM42_4321: periplasmic binding s and sugar binding domain of LacI family protein [K23508]
* DM42_6723: periplasmic binding s and sugar binding domain of LacI family protein [K23508]
* DM42_4318: branched-chain amino acid transport system / permease component family protein [K23509]
* DM42_4319: branched-chain amino acid transport system / permease component family protein [K23509]
* DM42_6725: branched-chain amino acid transport system / permease component family protein [K23509]
* DM42_6726: branched-chain amino acid transport system / permease component family protein [K23509]
* DM42_4320: ABC transporter family protein [K10820; EC 7.5.2.9]
* DM42_6724: ABC transporter family protein [K10820; EC 7.5.2.9]
* xylF (DM42_6851): 2-hydroxymuconic semialdehyde hydrolase [K10543]
* DM42_6853: branched-chain amino acid transport system / permease component family protein [K10544]
* xylG (DM42_6852): D-xylose ABC transporter, ATP-binding protein [K10545; EC 7.5.2.10]
* DM42_276: periplasmic binding s and sugar binding domain of LacI family protein [K17213]
* DM42_274: branched-chain amino acid transport system / permease component family protein [K17214]
* DM42_275: ABC transporter family protein [K17215]
* DM42_1426: bacterial extracellular solute-binding family protein [K05813]
* DM42_1425: binding--dependent transport system inner membrane component family protein [K05814]
* DM42_1424: binding--dependent transport system inner membrane component family protein [K05815]
* ugpC (DM42_1423): sn-glycerol-3-phosphate import ATP-binding protein UgpC [K05816; EC 7.6.2.10]
* pstS (DM42_421): phosphate ABC transporter, phosphate-binding protein PstS [K02040]
* pstC (DM42_420): phosphate ABC transporter, permease protein PstC [K02037]
* pstA (DM42_419): phosphate ABC transporter, permease protein PstA [K02038]
* pstB (DM42_418): phosphate ABC transporter, ATP-binding protein [K02036; EC 7.3.2.1]
* DM42_1657: bacterial extracellular solute-binding s, 3 family protein [K10013]
* DM42_4213: lysine-arginine-ornithine-binding periplasmic family protein [K10013]
* DM42_4328: lysine-arginine-ornithine-binding periplasmic family protein [K10013]
* DM42_5355: lysine-arginine-ornithine-binding periplasmic family protein [K10013]
* DM42_536: lysine-arginine-ornithine-binding periplasmic family protein [K10013]
* DM42_5402: bacterial extracellular solute-binding s, 3 family protein [K10013]
* DM42_6452: lysine-arginine-ornithine-binding periplasmic family protein [K10013]
* DM42_6649: bacterial extracellular solute-binding s, 3 family protein [K10013]
* DM42_981: lysine-arginine-ornithine-binding periplasmic family protein [K10013]
* DM42_2669: amino ABC transporter, permease , 3-TM region, His/Glu/Gln/Arg/opine family domain protein [K10015]
* DM42_4326: amino ABC transporter, permease , 3-TM region, His/Glu/Gln/Arg/opine family domain protein [K10015]
* DM42_546: amino ABC transporter, permease , 3-TM region, His/Glu/Gln/Arg/opine family domain protein [K10015]
* DM42_6454: amino ABC transporter, permease , 3-TM region, His/Glu/Gln/Arg/opine family domain protein [K10015]
* DM42_2670: amino ABC transporter, permease , 3-TM region, His/Glu/Gln/Arg/opine family domain protein [K10016]
* DM42_4327: amino ABC transporter, permease , 3-TM region, His/Glu/Gln/Arg/opine family domain protein [K10016]
* DM42_547: amino ABC transporter, permease , 3-TM region, His/Glu/Gln/Arg/opine family domain protein [K10016]
* DM42_6453: amino ABC transporter, permease , 3-TM region, His/Glu/Gln/Arg/opine family domain protein [K10016]
* DM42_2668: ABC transporter family protein [K10017; EC 7.4.2.1]
* DM42_4325: ABC transporter family protein [K10017; EC 7.4.2.1]
* DM42_545: ABC transporter family protein [K10017; EC 7.4.2.1]
* DM42_6455: ABC transporter family protein [K10017; EC 7.4.2.1]
* DM42_2671: lysine-arginine-ornithine-binding periplasmic family protein [K10014]
* DM42_5214: lysine-arginine-ornithine-binding periplasmic family protein [K10014]
* DM42_3883: Tat (twin-arginine translocation) pathway signal sequence domain protein [K10036]
* DM42_3882: amino ABC transporter, permease , 3-TM region, His/Glu/Gln/Arg/opine family domain protein [K10037]
* DM42_3881: ABC transporter family protein [K10038; EC 7.4.2.1]
* DM42_1173: bacterial extracellular solute-binding s, 3 family protein [K10001]
* DM42_2914: bacterial extracellular solute-binding s, 3 family protein [K10001]
* DM42_1171: amino ABC transporter, permease , 3-TM region, His/Glu/Gln/Arg/opine family domain protein [K10002]
* DM42_1172: amino ABC transporter, permease , 3-TM region, His/Glu/Gln/Arg/opine family domain protein [K10003]
* DM42_1170: ABC transporter family protein [K10004; EC 7.4.2.1]
* DM42_6586: bacterial extracellular solute-binding s, 3 family protein [K10018]
* DM42_6588: amino ABC transporter, permease , 3-TM region, His/Glu/Gln/Arg/opine family domain protein [K10019]
* DM42_6587: amino ABC transporter, permease , 3-TM region, His/Glu/Gln/Arg/opine family domain protein [K10020]
* DM42_6589: ABC transporter family protein [K10021; EC 7.4.2.1]
* DM42_6441: bacterial extracellular solute-binding s, 3 family protein [K09969]
* DM42_6443: amino ABC transporter, permease , 3-TM region, His/Glu/Gln/Arg/opine family domain protein [K09970]
* DM42_6444: amino ABC transporter, permease , 3-TM region, His/Glu/Gln/Arg/opine family domain protein [K09971]
* DM42_6445: ABC transporter family protein [K09972; EC 7.4.2.1]
* DM42_1373: bacterial extracellular solute-binding s, 3 family protein [K02424]
* DM42_140: bacterial extracellular solute-binding s, 3 family protein [K02424]
* DM42_1818: bacterial extracellular solute-binding s, 3 family protein [K02424]
* DM42_4695: bacterial extracellular solute-binding s, 3 family protein [K02424]
* DM42_141: amino ABC transporter, permease , 3-TM region, His/Glu/Gln/Arg/opine family domain protein [K10009]
* yecS (DM42_4696): inner membrane amino-acid ABC transporter permease protein yecS [K10009]
* DM42_1821: ABC transporter family protein [K10010; EC 7.4.2.1]
* DM42_4697: ABC transporter family protein [K10010; EC 7.4.2.1]
* DM42_1550: receptor ligand binding region family protein [K01999]
* DM42_1668: receptor ligand binding region family protein [K01999]
* DM42_1691: receptor ligand binding region family protein [K01999]
* DM42_1695: branched-chain amino acid ABC transporter, periplasmic branched-chain amino acid-binding protein [K01999]
* DM42_2591: receptor ligand binding region family protein [K01999]
* DM42_2806: periplasmic binding domain protein [K01999]
* DM42_3602: receptor ligand binding region family protein [K01999]
* amiC (DM42_3777): aliphatic amidase expression-regulating protein [K01999]
* DM42_3871: receptor ligand binding region family protein [K01999]
* DM42_4480: receptor ligand binding region family protein [K01999]
* DM42_4642: receptor ligand binding region family protein [K01999]
* DM42_4976: receptor ligand binding region family protein [K01999]
* DM42_5468: receptor ligand binding region family protein [K01999]
* DM42_557: receptor ligand binding region family protein [K01999]
* braC (DM42_5743): leucine-, isoleucine-, valine-, threonine-, and alanine-binding protein [K01999]
* DM42_6534: receptor ligand binding region family protein [K01999]
* DM42_6614: periplasmic binding domain protein [K01999]
* DM42_1690: branched-chain amino acid transport system / permease component family protein [K01997]
* DM42_1694: branched-chain amino acid transport system / permease component family protein [K01997]
* DM42_2570: branched-chain amino acid transport system / permease component family protein [K01997]
* DM42_286: branched-chain amino acid transport system / permease component family protein [K01997]
* DM42_4479: branched-chain amino acid transport system / permease component family protein [K01997]
* DM42_5744: branched-chain amino acid transport system / permease component family protein [K01997]
* DM42_6615: branched-chain amino acid transport system / permease component family protein [K01997]
* DM42_1689: branched-chain amino acid transport system / permease component family protein [K01995]
* DM42_1693: branched-chain amino acid transport system / permease component family protein [K01998]
* DM42_2571: branched-chain amino acid transport system / permease component family protein [K01998]
* DM42_285: branched-chain amino acid transport system / permease component family protein [K01998]
* DM42_5745: branched-chain amino acid transport system / permease component family protein [K01998]
* DM42_6616: branched-chain amino acid transport system / permease component family protein [K01998]
* DM42_1697: ABC transporter family protein [K01995]
* DM42_2572: ABC transporter family protein [K01995]
* DM42_284: ABC transporter family protein [K01995]
* DM42_4478: ABC transporter family protein [K01995]
* DM42_5746: ABC transporter family protein [K01995]
* DM42_6617: ABC transporter family protein [K01995]
* DM42_1688: ABC transporter family protein [K01996]
* DM42_1696: ABC transporter family protein [K01996]
* DM42_2573: ABC transporter family protein [K01996]
* DM42_283: ABC transporter family protein [K01996]
* DM42_4477: ABC transporter family protein [K01996]
* livF (DM42_5747): high-affinity branched-chain amino acid transport ATP-binding protein LivF [K01996]
* DM42_6618: ABC transporter family protein [K01996]
* DM42_2236: lipo, YaeC family protein [K02073]
* DM42_4519: NLPA lipofamily protein [K02073]
* DM42_5353: lipo, YaeC family protein [K02073]
* DM42_5443: NLPA lipofamily protein [K02073]
* DM42_766: lipo, YaeC family protein [K02073]
* DM42_5446: binding--dependent transport system inner membrane component family protein [K02072]
* DM42_767: binding--dependent transport system inner membrane component family protein [K02072]
* DM42_5445: ABC transporter family protein [K02071]
* DM42_768: ABC transporter family protein [K02071]
* DM42_4926: periplasmic binding domain protein [K11959]
* DM42_920: periplasmic binding domain protein [K11959]
* DM42_4930: branched-chain amino acid transport system / permease component family protein [K11960]
* urtB (DM42_921): urea ABC transporter, permease protein UrtB [K11960]
* DM42_4929: branched-chain amino acid transport system / permease component family protein [K11961]
* urtC (DM42_922): urea ABC transporter, permease protein UrtC [K11961]
* DM42_4928: ABC transporter family protein [K11962]
* urtD (DM42_923): urea ABC transporter, ATP-binding protein UrtD [K11962]
* DM42_4927: ABC transporter family protein [K11963]
* urtE (DM42_924): urea ABC transporter, ATP-binding protein UrtE [K11963]
* oppA3 (DM42_5256): periplasmic oligopeptide-binding protein [K15580]
* DM42_5257: binding--dependent transport system inner membrane component family protein [K15581]
* oppC (DM42_5258): oligopeptide transport system permease protein oppC [K15582]
* DM42_5259: hypothetical protein [K15583]
* DM42_5260: hypothetical protein [K10823]
* DM42_1964: bacterial extracellular solute-binding s, 5 Middle family protein [K12368]
* DM42_2148: bacterial extracellular solute-binding s, 5 Middle family protein [K12368]
* DM42_3971: bacterial extracellular solute-binding s, 5 Middle family protein [K12368]
* DM42_1965: binding--dependent transport system inner membrane component family protein [K12369]
* DM42_1966: binding--dependent transport system inner membrane component family protein [K12370]
* DM42_1967: hypothetical protein [K12371]
* DM42_1968: hypothetical protein [K12372]
* DM42_3799: bacterial extracellular solute-binding s, 5 Middle family protein [K13889]
* DM42_3798: binding--dependent transport system inner membrane component family protein [K13890]
* gsiD (DM42_3797): glutathione transport system permease protein gsiD [K13891]
* nikE (DM42_3800): nickel import ATP-binding protein NikE [K13892]
* DM42_3030: bacterial extracellular solute-binding s, 5 Middle family protein [K13893]
* DM42_3479: bacterial extracellular solute-binding s, 5 Middle family protein [K13893]
* DM42_3031: binding--dependent transport system inner membrane component family protein [K13894]
* DM42_3480: binding--dependent transport system inner membrane component family protein [K13894]
* DM42_3032: binding--dependent transport system inner membrane component family protein [K13895]
* DM42_3481: binding--dependent transport system inner membrane component family protein [K13895]
* nikE (DM42_3033): nickel import ATP-binding protein NikE [K13896]
* nikE (DM42_3482): nickel import ATP-binding protein NikE [K13896]
* DM42_56: periplasmic binding family protein [K23227]
* DM42_58: fecCD transport family protein [K23228]
* DM42_59: ABC transporter family protein [K10829; EC 7.2.2.16]
* DM42_1064: putative capsule export inner-membrane protein CtrB [K10107]
* DM42_1063: ABC-2 type transporter family protein [K09688]
* DM42_1062: ABC transporter family protein [K09689; EC 7.6.2.12]
* DM42_953: ABC-2 type transporter family protein [K09690]
* DM42_952: ABC transporter family protein [K09691; EC 7.5.2.14]
* DM42_102: ABC-2 type transporter, NodJ family protein [K09694]
* nodI (DM42_101): nodulation ABC transporter NodI [K09695]
* DM42_2974: liporeleasing system, transmembrane , LolC/E family protein [K09808]
* DM42_5612: liporeleasing system, transmembrane , LolC/E family protein [K09808]
* lolD (DM42_2975): liporeleasing system, ATP-binding protein [K09810; EC 7.6.2.-]
* DM42_2601: putative permease YjgP/YjgQ family protein [K07091]
* DM42_2600: putative permease YjgP/YjgQ family protein [K11720]
* DM42_2280: ABC transporter family protein [K06861; EC 7.5.2.5]
* msbA (DM42_2746): lipid A export permease/ATP-binding protein MsbA [K11085; EC 7.5.2.6]
* DM42_3769: ABC transporter family protein [K13409]
* DM42_2358: ABC transporter family protein [K24821]
* DM42_6554: ABC transporter family protein [K18893]
* DM42_5855: type I secretion system ATPase family protein [K12541]
* DM42_3785: type I secretion system ATPase family protein [K12536]
* msbA (DM42_3884): lipid A export permease/ATP-binding protein MsbA [K16014]
* macB (DM42_5807): macrolide export ATP-binding/permease protein MacB [K05685; EC 7.6.2.-]
* DM42_55: cyclic peptide transporter family protein [K06160]
* DM42_1412: ABC transporter family protein [K02471]
